Vesicle trafficking > post-Golgi trafficking > clathrin coated vesicle (CCV) machinery > clathrin triskelion structure
Oryza sativa Kitaake, MapMan bin assignment (PLAZA 5.0)

Identifier: 22.3.1.1
Parent bin: Vesicle trafficking > post-Golgi trafficking > clathrin coated vesicle (CCV) machinery
Child terms with annotated genes: Vesicle trafficking > post-Golgi trafficking > clathrin coated vesicle (CCV) machinery > clathrin triskelion structure > heavy chain (3); Vesicle trafficking > post-Golgi trafficking > clathrin coated vesicle (CCV) machinery > clathrin triskelion structure > light chain (3)

Vesicle trafficking > post-Golgi trafficking > clathrin coated vesicle (CCV) machinery > clathrin triskelion structure > heavy chain (3):
- OsKitaake11g000240
- OsKitaake11g000300
- OsKitaake12g003332

Vesicle trafficking > post-Golgi trafficking > clathrin coated vesicle (CCV) machinery > clathrin triskelion structure > light chain (3):
- OsKitaake04g310600
- OsKitaake06g294100
- OsKitaake07g132200
